Fatty Acid Degradation in Pseudomonas iridis
Subsystem of 2710587.3 (emmamglass/ProbioticsAndWomensHealth), a genome-scale metabolic model of Pseudomonas iridis. It holds 12 reactions and 54 genes.
The model file names no subsystems; reactions are grouped by the subsystem or pathway that their identifiers have in BiGG, VMH, KEGG or MetaCyc, so a group may be only a fragment of its pathway.
The model names genes by KEGG entries, such as bmyo:BG05_2495. These are probably homologs, not this organism's own genes.

1. primary_alcohol:NAD+ oxidoreductase (rxn05871_c), EC 1.1.1.1, 1.1.1.71
   1-Alcohol + NAD <=> RCHO + NADH + H+  (cytosol)
   Genes: bmyo:BG05_2495 or sca:SCA_2269 or reh:H16_B1699 or paej:H70737_30070 or pfo:Pfl01_1311 or pace:A6070_13980 or ene:ENT_01630 or pkr:AYO71_08365 or bxe:Bxe_C1266 or bul:BW21_1944 or ddl:Desdi_2924 or cpra:CPter91_4523 or fgg:FSB75_11245 or sma:SAVERM_7169 or bky:D1093_07110

2. Aldehyde:NAD+ oxidoreductase (rxn15053_c), EC 1.2.1.3, 1.2.1.5
   H2O + NAD + RCHO <=> Fatty acid + NADH + 2 H+  (cytosol)
   Genes: cnc:CNE_BB1p05400 or sld:T261_0279 or bxe:Bxe_A0172 or pke:DLD99_03065 or rfr:Rfer_1025 or rhod:AOT96_30700

3. Butanoyl-CoA:oxygen 2-oxidoreductase (rxn31412_c), EC 1.3.3.6, 1.3.8.1, 1.3.99.-
   FAD + Butyryl-CoA <=> Crotonyl-CoA + FADH2  (cytosol)
   Genes: mass:CR152_01115 or bme:BMEII0495 or ncy:NOCYR_0013 or fre:Franean1_4497 or rrt:4535765_02450 or dex:HWD60_19750 or pkr:AYO71_22915 or pfo:Pfl01_3651 or gps:C427_1949 or pkr:AYO71_11990 or pacr:FXN63_01230 or pfo:Pfl01_2867 or tmo:TMO_0697 or fnu:FN1424

4. Probable Enoyl-Coa Hydratase/Isomerase (rxn34630_c), EC 4.2.1.-, 4.2.1.17, 4.2.1.55
   H2O + Crotonyl-CoA <=> (S)-3-Hydroxybutyryl-CoA  (cytosol)
   Genes: dex:HWD60_13890 or bgo:BM43_5782 or pfo:Pfl01_1744 or pman:OU5_5470 or pvr:PverR02_19805 or pke:DLD99_09535 or pke:DLD99_15025 or anx:ACH33_09500 or pfo:Pfl01_2882 or nao:Y958_07130 or pkr:AYO71_21755 or gjf:M493_13920

5. (S)-3-Hydroxybutanoyl-CoA 3-epimerase (rxn02345_c), EC 5.1.2.3
   (S)-3-Hydroxybutyryl-CoA <=> (R)-3-Hydroxybutanoyl-CoA  (cytosol)
   Genes: pman:OU5_5470 or pke:DLD99_09535

6. Long-Chain-3-Hydroxyacyl-Coa Dehydrogenase (rxn27455_c), EC 1.1.1.211, 1.1.1.35
   NAD + (S)-3-Hydroxybutyryl-CoA <=> NADH + H+ + Acetoacetyl-CoA  (cytosol)
   Genes: pman:OU5_5470 or pkr:AYO71_04140 or pke:DLD99_09535 or cbw:RR42_s3042

7. Acetyl-Coa C-Acyltransferase, Putative / 3-Ketoacyl-Coa Thiolase, Putative (rxn31210_c), EC 2.3.1.9
   2 Acetyl-CoA <=> Acetoacetyl-CoA + CoA  (cytosol)
   Genes: pke:DLD99_15035 or ppuu:PputUW4_03684 or pke:DLD99_03630 or pfo:Pfl01_2074

8. Glutaryl-CoA:(acceptor) 2,3-oxidoreductase (decarboxylating) (rxn01802_c), EC 1.3.99.7
   FAD + H+ + Glutaryl-CoA <=> CO2 + Crotonyl-CoA + FADH2  (cytosol)
   Genes: pfo:Pfl01_0117

9. Lauroyl-CoA:(acceptor) 2,3-oxidoreductase (rxn31441_c), EC 1.3.3.6, 1.3.99.-, 1.3.99.13
   (2E)-Dodecenoyl-CoA + FADH2 => Lauroyl-CoA + FAD  (cytosol)
   Genes: bme:BMEII0495 or ncy:NOCYR_0013 or fre:Franean1_4497 or rrt:4535765_02450 or pkr:AYO71_22915 or pfo:Pfl01_3651 or pkr:AYO71_11990 or tmo:TMO_0697

10. Octanoyl-CoA:oxygen 2-oxidoreductase (rxn31439_c), EC 1.3.3.6, 1.3.99.-, 1.3.99.13
   (2E)-Octenoyl-CoA + FADH2 => Octanoyl-CoA + FAD  (cytosol)
   Genes: bme:BMEII0495 or ncy:NOCYR_0013 or fre:Franean1_4497 or rrt:4535765_02450 or pkr:AYO71_22915 or pfo:Pfl01_3651 or pkr:AYO71_11990 or tmo:TMO_0697

11. Decanoyl-CoA:(acceptor) 2,3-oxidoreductase (rxn31451_c), EC 1.3.3.6, 1.3.99.-, 1.3.99.13
   (2E)-Decenoyl-CoA + FADH2 => Decanoyl-CoA + FAD  (cytosol)
   Genes: bme:BMEII0495 or ncy:NOCYR_0013 or fre:Franean1_4497 or rrt:4535765_02450 or pkr:AYO71_22915 or pfo:Pfl01_3651 or pkr:AYO71_11990 or tmo:TMO_0697

12. cis,cis-3,6-Dodecadienoyl-CoA delta3-cis-delta2-trans-isomerase (rxn03254_c), EC 5.3.3.8
   cis,cis-3,6-Dodecadienoyl-CoA <=> trans,cis-Lauro-2,6-dienoyl-CoA  (cytosol)
   Genes: pman:OU5_5470

Genes: bmyo:BG05_2495, sca:SCA_2269, reh:H16_B1699, paej:H70737_30070, pfo:Pfl01_1311, pace:A6070_13980, ene:ENT_01630, pkr:AYO71_08365, bxe:Bxe_C1266, bul:BW21_1944, ddl:Desdi_2924, cpra:CPter91_4523, fgg:FSB75_11245, sma:SAVERM_7169, bky:D1093_07110, mass:CR152_01115, bme:BMEII0495, ncy:NOCYR_0013, fre:Franean1_4497, rrt:4535765_02450, dex:HWD60_19750, pkr:AYO71_22915, pfo:Pfl01_3651, gps:C427_1949, pkr:AYO71_11990, pacr:FXN63_01230, pfo:Pfl01_2867, tmo:TMO_0697, fnu:FN1424, cnc:CNE_BB1p05400, sld:T261_0279, bxe:Bxe_A0172, pke:DLD99_03065, rfr:Rfer_1025, rhod:AOT96_30700, dex:HWD60_13890, bgo:BM43_5782, pfo:Pfl01_1744, pman:OU5_5470, pvr:PverR02_19805, pke:DLD99_09535, pke:DLD99_15025, anx:ACH33_09500, pfo:Pfl01_2882, nao:Y958_07130, pkr:AYO71_21755, gjf:M493_13920, pke:DLD99_15035, ppuu:PputUW4_03684, pke:DLD99_03630, pfo:Pfl01_2074, pkr:AYO71_04140, cbw:RR42_s3042, pfo:Pfl01_0117